Organism: Criibacterium bergeronii. Proteins placed by automatic annotation (unreviewed entries).

Sub-pathway: L-cysteine from L-serine
Step 2 of 2: cysteine synthase (EC 2.5.1.47). Genes: cysK (BBG48_006755, A0A371IKQ4)
  O-acetyl-L-serine + hydrogen sulfide = L-cysteine + acetate [RHEA:14829]

Pathway: L-cysteine biosynthesis (amino-acid biosynthesis) in Criibacterium bergeronii.
